MapMan bin: Cell wall organisation > cellulose > cellulose synthase complex (CSC) > CSC components
Species: Spirodela polyrhiza
Database: MapMan bin assignment (PLAZA 5.0)
Identifier: 21.1.1.1
Parent bin: Cell wall organisation > cellulose > cellulose synthase complex (CSC)
Child terms with annotated genes: Cell wall organisation > cellulose > cellulose synthase complex (CSC) > CSC components > cellulose synthase (CesA) (10); Cell wall organisation > cellulose > cellulose synthase complex (CSC) > CSC components > class-A endo-1,4-beta-glucanase (KOR) (3)

Cell wall organisation > cellulose > cellulose synthase complex (CSC) > CSC components > cellulose synthase (CesA) (10):
Spipo0G0105200 Spipo10G0054800 Spipo17G0047000 Spipo19G0006000 Spipo21G0003800 Spipo24G0014100 Spipo27G0020300 Spipo2G0071200 Spipo5G0010900 Spipo5G0034700

Cell wall organisation > cellulose > cellulose synthase complex (CSC) > CSC components > class-A endo-1,4-beta-glucanase (KOR) (3):
Spipo3G0012500, Spipo4G0084200, Spipo9G0010000
